Glutathione metabolism in Thalassoglobus polymorphus

Class: Sulfur metabolism. Proteins placed by automatic annotation (unreviewed entries).

Member: gamma-glutamyltransferase (EC 2.3.2.2); glutathione gamma-glutamate hydrolase (EC 3.4.19.13). Genes: ggt (Mal48_26910, A0A517QP68)
  an N-terminal (5-L-glutamyl)-[peptide] + an alpha-amino acid = 5-L-glutamyl amino acid + an N-terminal L-alpha-aminoacyl-[peptide] [RHEA:23904]
  an S-substituted glutathione + H2O = an S-substituted L-cysteinylglycine + L-glutamate [RHEA:59468]
  glutathione + H2O = L-cysteinylglycine + L-glutamate [RHEA:28807]
